Phosphatidylcholine biosynthesis in Umbelopsis vinacea

Class: Phospholipid metabolism. Proteins placed by automatic annotation (unreviewed entries).

Member: phosphatidylethanolamine N-methyltransferase (EC 2.1.1.17). Genes: INT44_005325 (A0A8H7Q970)
  a 1,2-diacyl-sn-glycero-3-phosphoethanolamine + S-adenosyl-L-methionine = a 1,2-diacyl-sn-glycero-3-phospho-N-methylethanolamine + S-adenosyl-L-homocysteine + H(+) [RHEA:11164]
Member: phosphatidyl-N-methylethanolamine N-methyltransferase (EC 2.1.1.71). Genes: INT44_007578 (A0A8H7U9X4)
  a 1,2-diacyl-sn-glycero-3-phospho-N-methylethanolamine + S-adenosyl-L-methionine = a 1,2-diacyl-sn-glycero-3-phospho-N,N-dimethylethanolamine + S-adenosyl-L-homocysteine + H(+) [RHEA:32735]
  a 1,2-diacyl-sn-glycero-3-phospho-N,N-dimethylethanolamine + S-adenosyl-L-methionine = a 1,2-diacyl-sn-glycero-3-phosphocholine + S-adenosyl-L-homocysteine + H(+) [RHEA:32739]
